Hydrolases: acting on peptide bonds (peptidases) (EC 3.4) in the metabolic network rhea_ECOLI of Escherichia coli (strain K12)

- muramoyltetrapeptide carboxypeptidase: D-alanine + N-acetyl-D-glucosaminyl-(1→4)-N-acetylmuramoyl-L-alanyl-D-glutamyl-6-carboxy-L-lysine(2−) <=> N-acetyl-D-glucosaminyl-N-acetylmuramoyl-L-alanyl-D-glutamyl-6-carboxy-L-lysyl-D-alanine(2−) + H2O [generic compartment 1]. Genes: mepS or ldcA. EC 3.4.17.13
- D-Ala-D-Ala dipeptidase: 2 D-alanine <=> D-alanyl-D-alanine + H2O [generic compartment 1]. Genes: ddpX. EC 3.4.13.22
- Xaa-Pro dipeptidase: L-proline + an L-alpha-amino acid <=> Xaa-L-Pro dipeptide + H2O [generic compartment 1]. Genes: pepQ. EC 3.4.13.9
